# Lysine degradation - Corynebacterium felinum
KEGG pathway cfeu00310
Organism: Corynebacterium felinum (Prokaryotes > Bacteria > Actinomycetota > Corynebacterium)
The steps and any description are KEGG's general ones. This genome's genes are matched to them by orthology.
Class: Metabolism > Amino acid metabolism

[Reactions]
- 5-Aminopentanoate <=> 5-Oxopentanoate. 5-Aminopentanoate + 2-Oxoglutarate <=> 5-Oxopentanoate + L-Glutamate (R02274, EC 2.6.1.48). Catalysed by 4-aminobutyrate aminotransferase / (S)-3-amino-2-methylpropionate transaminase / 5-aminovalerate transaminase: gabT (CFELI_10670).
- 5-Oxopentanoate <=> Glutarate. 5-Oxopentanoate + NAD+ + H2O <=> Glutarate + NADH + H+ (R02401, EC 1.2.1.20). Catalysed by succinate-semialdehyde dehydrogenase / glutarate-semialdehyde dehydrogenase: gabD1 (CFELI_01255), gabD2 (CFELI_10665).
- Glutaryl-CoA => Crotonoyl-CoA. Glutaryl-CoA + Electron-transferring flavoprotein <=> Crotonoyl-CoA + Reduced electron-transferring flavoprotein + CO2 (R02488, EC 1.3.8.6). Catalysed by glutaryl-CoA dehydrogenase: mmgC1 (CFELI_05820), mmgC2 (CFELI_05865).
- Crotonoyl-CoA => (S)-3-Hydroxybutanoyl-CoA. (S)-3-Hydroxybutanoyl-CoA <=> Crotonoyl-CoA + H2O (R03026, EC 4.2.1.17). Catalysed by enoyl-CoA hydratase: echA3 (CFELI_05845).
- Acetoacetyl-CoA => Acetyl-CoA. 2 Acetyl-CoA <=> CoA + Acetoacetyl-CoA (R00238, EC 2.3.1.9). Catalysed by acetyl-CoA C-acetyltransferase: CFELI_05825.
- Enzyme N6-(dihydrolipoyl)lysine => Enzyme N6-(lipoyl)lysine. Enzyme N6-(dihydrolipoyl)lysine + NAD+ <=> Enzyme N6-(lipoyl)lysine + NADH + H+ (R07618, EC 1.8.1.4). Catalysed by dihydrolipoyl dehydrogenase: lpd (CFELI_01135).
